A KEGG organism pathway
Organism: Xylophilus sp. GOD-11R (Prokaryotes > Bacteria > Betaproteobacteria > Xylophilus)
Genes are placed on KEGG's reference pathway by orthology. The organism may not use every step.

## Reaction sequence 1 (genes listed for only part of it)
Step 1: Pyruvate => (R)-2-Methylmalate. Reaction R07399. No gene is listed for this step.
Step 2: (R)-2-Methylmalate <=> 2-Methylmaleate. (R)-2-Methylmalate <=> 2-Methylmaleate + H2O (R03896, EC 4.2.1.35). Catalysed by 3-isopropylmalate/(R)-2-methylmalate dehydratase large subunit: R9X41_01260, leuC (R9X41_06605), leuC (R9X41_13220), leuC (R9X41_14930), leuC (R9X41_17185); 3-isopropylmalate/(R)-2-methylmalate dehydratase small subunit: leuD (R9X41_01255), leuD (R9X41_06610), leuD (R9X41_13225), R9X41_14935, leuD (R9X41_17190).
Step 3: 2-Methylmaleate <=> D-erythro-3-Methylmalate. 2-Methylmaleate + H2O <=> D-erythro-3-Methylmalate (R03898, EC 4.2.1.35). Catalysed by 3-isopropylmalate/(R)-2-methylmalate dehydratase large subunit: R9X41_01260, leuC; 3-isopropylmalate/(R)-2-methylmalate dehydratase small subunit: leuD, R9X41_14935.
Step 4: D-erythro-3-Methylmalate <=> 2-Oxobutanoate. 2-Oxobutanoate + CO2 + NADH + H+ <=> D-erythro-3-Methylmalate + NAD+ (R00994, EC 1.1.1.85). Catalysed by 3-isopropylmalate dehydrogenase: R9X41_06550, leuB (R9X41_13230).

## Further reactions
Pyruvate => Parapyruvate. Parapyruvate <=> 2 Pyruvate (R00008, EC 4.1.3.17). Catalysed by 4-hydroxy-4-methyl-2-oxoglutarate aldolase: ligK (R9X41_01760), R9X41_03375, R9X41_07305, R9X41_09885, R9X41_18535.
Pyruvate => (S)-2-Acetolactate. (S)-2-Acetolactate + CO2 <=> 2 Pyruvate (R00226, EC 2.2.1.6). Catalysed by acetolactate synthase I/II/III large subunit: R9X41_06965, R9X41_07205, R9X41_09100, R9X41_10195, R9X41_14150, R9X41_14775, R9X41_14795; acetolactate synthase I/III small subunit: ilvN (R9X41_09105).
Itaconate <=> Itaconyl-CoA. ATP + Itaconate + CoA <=> ADP + Orthophosphate + Itaconyl-CoA (R02404, EC 6.2.1.5). Catalysed by succinyl-CoA synthetase alpha subunit: sucD (R9X41_22530); succinyl-CoA synthetase beta subunit: sucC (R9X41_22535).
Itaconyl-CoA <=> Itaconate. Succinyl-CoA + Itaconate <=> Succinate + Itaconyl-CoA (R02407, EC 2.8.3.-). Catalysed by itaconate CoA-transferase: R9X41_09340.
(S)-2-Methylmalate <=> (3S)-Citramalyl-CoA. Succinyl-CoA + (S)-2-Methylmalate <=> Succinate + (3S)-Citramalyl-CoA (R03154, EC 2.8.3.22). Catalysed by itaconate CoA-transferase: R9X41_09340.

Name of this pathway: C5-Branched dibasic acid metabolism - Xylophilus sp. GOD-11R
KEGG pathway xyg00660
Class: Metabolism > Carbohydrate metabolism
